Organism: Acanthochromis polyacanthus. Proteins placed by automatic annotation (unreviewed entries).

Member: aldose 1-epimerase (EC 5.1.3.3). Genes: ENSAPOG00000024120.1 (A0A3Q1I505)
  alpha-D-glucose = beta-D-glucose [RHEA:10264]
  alpha-D-galactose = beta-D-galactose [RHEA:28675]
Member: hexokinase (EC 2.7.1.1); glucokinase (EC 2.7.1.2). Genes: ENSAPOG00000000241.1 (A0A3Q1ESE0), ENSAPOG00000022895.1 (A0A3Q1FQF1), ENSAPOG00000011939.1 (A0A3Q1FSM1), ENSAPOG00000012012.1 (A0A3Q1FSN5)
  D-glucose + ATP = D-glucose 6-phosphate + ADP + H(+) [RHEA:17825]
  a D-hexose + ATP = a D-hexose 6-phosphate + ADP + H(+) [RHEA:22740]
Member: hexokinase (EC 2.7.1.1); glucokinase (EC 2.7.1.2). Genes: ENSAPOG00000001808.1 (A0A3Q1EZL6)
  D-glucose + ATP = D-glucose 6-phosphate + ADP + H(+) [RHEA:17825]
  a D-hexose + ATP = a D-hexose 6-phosphate + ADP + H(+) [RHEA:22740]
  D-fructose + ATP = D-fructose 6-phosphate + ADP + H(+) [RHEA:16125]
Member: hexokinase (EC 2.7.1.1); glucokinase (EC 2.7.1.2). Genes: ENSAPOG00000006075.1 (A0A3Q1EJ00)
  D-glucose + ATP = D-glucose 6-phosphate + ADP + H(+) [RHEA:17825]
  a D-hexose + ATP = a D-hexose 6-phosphate + ADP + H(+) [RHEA:22740]
  D-fructose + ATP = D-fructose 6-phosphate + ADP + H(+) [RHEA:16125]
  D-mannose + ATP = D-mannose 6-phosphate + ADP + H(+) [RHEA:11028]

Pathway: hexose metabolism (carbohydrate metabolism) in Acanthochromis polyacanthus.
